Organism: Kalanchoe fedtschenkoi
Source: KfedtschenkoiCyc enzyme list, placed on PMN pathways by enzyme name (computationally predicted pathway/genome database)

Reactions in order:
1. linoleate + dioxygen + a reduced two electron carrier => crepenynate + H2O + an oxidized electron carrier (EC 1.14.99.33)
   enzyme: linoleate 12-acetylenase, encoded by Kaladp0039s0555

Genes (1): Kaladp0039s0555

The pathway described above is: crepenynate biosynthesis

Identifier: PWY-6013
Synonyms: crepenynic acid biosynthesis
Pathway class: Fatty Acid Containing acetylenic bond Biosynthesis; Polyunsaturated Fatty Acid Biosynthesis
Expected taxonomic range: Fungi; Viridiplantae
Expected taxonomic range: Viridiplantae
References: PMID 9572738

Summary (from the reference record of this pathway):
Crepenynic acid is an unusual fatty acid containing a triple bond, acetylenic bond. It was found in high concentration (70%) in Crepis alpina seed oil. Crepenynic acid can be converted by alkali isomerization to 8,10,12-octadecatrienoic acid and C18 cyclohexadiene monocarboxylic acid, which are valuable in high quality coatings lubricants production.
